# Nicotine addiction - Panthera uncia (snow leopard)
KEGG pathway puc05033
Organism: Panthera uncia (snow leopard) (Eukaryotes > Animals > Mammals > Carnivora)
Genes are placed on KEGG's reference pathway by orthology. The organism may not use every step.
Class: Human Diseases > Substance dependence

Nicotine is one of the main psychoactive ingredients in tobacco that contributes to the harmful tobacco smoking habit. A common feature of addictive drugs, including nicotine, is that they increase dopamine (DA) release in the nucleus accumbens (NAc). The principal dopaminergic projections to NAc arise from neurons in the ventral tegmental area (VTA). In the VTA, alpha6- and alpha4beta2-containing nAChRs (alpha6*-AChRs and alpha4beta2*-AChRs, respectively) are located on GABAergic terminals and provide inhibitory inputs onto DAergic neuons, while alpha7*-nAChRs are located on glutamatergic terminals and activation of these receptors enhances glutamate release and increases excitability of DAergic neurons. Nicotine acts as an agonist to activate and desensitize these nicotinic acetylcholine receptors (nAChRs). After a short exposure to nicotine, alpha6*- and alpha4beta2*- nAChRs on GABAergic afferents are desensitized, decreasing GABA release and decreasing local inhibition of DA neurons. But the alpha7*-nAChRs on glutamatergic afferents remain active and enhance glutamate excitation of the DA neurons, leading to increased DA release in the NAc -and so facilitate the reinforcing effects of nicotine.

[Interactions and regulation (reference wiring, genes placed by orthology)]
* Acetylcholine activates CHRNA6.
* Nicotine binds CHRNA6.
* 4-Aminobutanoate activates GABRA6 group (GABRA6, GABRD, GABRE, GABRQ, GABRP, GABRR3).
* Acetylcholine activates CHRNA4/CHRNB2.
* Nicotine binds CHRNA4/CHRNB2.
* Acetylcholine activates 125910412 [CHRNA7].
* Nicotine activates 125910412 [CHRNA7].
* L-Glutamate activates GRIN1 group (GRIN1, GRIN2C, GRIN3A, GRIN3B) and GRIA1 group (GRIA1, GRIA2, GRIA4, 125931944 [GRIA3]).

[Genes]
* CACNA1A (125928736): voltage-dependent calcium channel P/Q type alpha-1A [K04344]
* CHRNA4 (125936413): nicotinic acetylcholine receptor alpha-4 [K04806]
* CHRNA6 (125923857): nicotinic acetylcholine receptor alpha-6 [K04808]
* 125910412: nicotinic acetylcholine receptor alpha-7 [K04809]
* CHRNB2 (125925845): nicotinic acetylcholine receptor beta-2 [K04813]
* GABRA6 (125935158): gamma-aminobutyric acid receptor subunit alpha-6 [K05175]
* GABRD (125913767): gamma-aminobutyric acid receptor subunit delta [K05184]
* GABRE (125932058): gamma-aminobutyric acid receptor subunit epsilon [K05185]
* GABRP (125934420): gamma-aminobutyric acid receptor subunit pi [K05189]
* GABRR3 (125920884): gamma-aminobutyric acid receptor subunit rho-3 [K05190]
* GABRQ (125932050): gamma-aminobutyric acid receptor subunit theta [K05192]
* GRIA1 (125934518): glutamate receptor 1 [K05197]
* GRIA2 (125923148): glutamate receptor 2 [K05198]
* 125931944: glutamate receptor 3 [K05199]
* GRIA4 (125910453): glutamate receptor 4 [K05200]
* GRIN1 (125923684): glutamate receptor ionotropic, NMDA 1 [K05208]
* GRIN2C (125926396): glutamate receptor ionotropic, NMDA 2C [K05211]
* GRIN3A (125925967): glutamate receptor ionotropic, NMDA 3A [K05213]
* GRIN3B (125931056): glutamate receptor ionotropic, NMDA 3B [K05214]
* SLC17A7 (125915134): MFS transporter, ACS family, solute carrier family 17 (sodium-dependent inorganic phosphate cotransporter), member 6/7/8 [K12302]
* SLC17A8 (125919472): MFS transporter, ACS family, solute carrier family 17 (sodium-dependent inorganic phosphate cotransporter), member 6/7/8 [K12302]
* SLC17A6 (125935522): MFS transporter, ACS family, solute carrier family 17 (sodium-dependent inorganic phosphate cotransporter), member 6/7/8 [K12302]
* SLC32A1 (125936612): solute carrier family 32 (vesicular inhibitory amino acid transporter) [K15015]
